Corynebacterium-Pseudopelargi (paromita98/RECONSTRUCTION-OF-GENOME-SCALE-METABOLIC-MODEL): inosine-5'-phosphate biosynthesis I
Organism: Corynebacterium pseudopelargi
9 reactions and 2 genes.

reaction | equation | compartment | EC | gene rule | PMID
rxn00800_c0: N6-(1,2-dicarboxyethyl)AMP AMP-lyase (fumarate-forming) | Adenylosuccinate ⇌ AMP + Fumarate | cytosol | 4.3.2.2 | - | -
rxn03136_c0: 1-(5'-Phosphoribosyl)-5-amino-4-(N-succinocarboxamide)-imidazole AMP-lyase | SAICAR ⇌ H+ + Fumarate + AICAR | cytosol | 4.3.2.2 | - | -
rxn03137_c0: 10-Formyltetrahydrofolate:5'-phosphoribosyl-5-amino-4-imidazolecarboxamide formyltransferase | 10-Formyltetrahydrofolate + AICAR ⇌ Tetrahydrofolate + FAICAR | cytosol | 2.1.2.3 | NZ_CP033898_1_1655920_1654352 | -
rxn00832_c0: IMP 1,2-hydrolase (decyclizing) | H2O + IMP ⇌ FAICAR | cytosol | 3.5.4.10 | NZ_CP033898_1_1655920_1654352 | -
rxn05114_c0: 5-amino-1-(5-phospho-D-ribosyl)imidazole:carbon-dioxide ligase (ADP-forming) | ATP + H2CO3 + AIR → Phosphate + H+ + ADP + 5-phosphoribosyl-5-carboxyaminoimidazole | cytosol | 6.3.4.18 | - | -
rxn05115_c0: 5-carboxyamino-1-(5-phospho-D-ribosyl)imidazole carboxymutase | 5-phosphoribosyl-5-carboxyaminoimidazole ⇌ 5'-Phosphoribosyl-4-carboxy-5-aminoimidazole | cytosol | 5.4.99.18 | - | -
rxn03147_c0: 1-(5-Phosphoribosyl)-5-amino-4-carboxyimidazole:L-aspartate ligase (ADP-forming) | ATP + L-Aspartate + 5'-Phosphoribosyl-4-carboxy-5-aminoimidazole → Phosphate + H+ + ADP + SAICAR | cytosol | 6.3.2.6 | NZ_CP033898_1_403419_404309 | -
rxn05229_c0: NCAIR synthetase and NCAIR mutase | ATP + H2CO3 + AIR → Phosphate + H+ + ADP + 5'-Phosphoribosyl-4-carboxy-5-aminoimidazole | cytosol | 6.3.4.18 | - | -
rxn10053_c0: phosphoribosylaminoimidazole carboxylase (ATP-dependent) | H2O + CO2 + ATP + AIR → Phosphate + 2 H+ + ADP + 5'-Phosphoribosyl-4-carboxy-5-aminoimidazole | cytosol | 6.3.4.18 | - | -

Genes: NZ_CP033898_1_1655920_1654352, NZ_CP033898_1_403419_404309